Organism: Secale cereale
Source: MapMan bin assignment (PLAZA 5.0)

Genes assigned to this bin (1):
- GWHGASIY008294

MapMan bin: DNA damage response > homologous recombination repair (HR) > Smc5-Smc6 complex > NSE1-NSE3-NSE4 subcomplex > component NSE3
Identifier: 14.3.6.2.3
Parent bin: DNA damage response > homologous recombination repair (HR) > Smc5-Smc6 complex > NSE1-NSE3-NSE4 subcomplex
